Organism: Tepidimonas sediminis. Proteins placed by automatic annotation (unreviewed entries).

Sub-pathway: L-ornithine and urea from L-arginine
Step 1 of 1: arginase (EC 3.5.3.1). Genes: rocF (Tsedi_01739, A0A554WMT1)
  L-arginine + H2O = urea + L-ornithine [RHEA:20569]

Pathway: urea cycle (nitrogen metabolism) in Tepidimonas sediminis.
